Organism: Chenopodium quinoa
Source: MapMan bin assignment (MapMan store resource 546)

Genes assigned to this bin (2):
- aur62021120-ra
- aur62031422-ra

MapMan bin: Protein translocation > endoplasmic reticulum > GET post-translational insertion system > receptor component GET1
Identifier: 23.3.2.3
Parent bin: Protein translocation > endoplasmic reticulum > GET post-translational insertion system
